Pathway: Methane metabolism - Thermococcus kodakarensis
KEGG pathway tko00680
Organism: Thermococcus kodakarensis (Prokaryotes > Archaea > Methanobacteriota > Thermococcus)
Derived from the reference map by orthology, which does not show that the pathway is active here.
Class: Metabolism > Energy metabolism

## Serine biosynthesis, glycerate-3P => serine (module M00020, complete in this genome)
Step 1: 3-Phospho-D-glycerate => 3-Phosphonooxypyruvate. 3-Phospho-D-glycerate + NAD+ <=> 3-Phosphonooxypyruvate + NADH + H+ (R01513, EC 1.1.1.95). Catalysed by D-3-phosphoglycerate dehydrogenase / 2-oxoglutarate reductase: TK0551, TK1966.
Step 2: 3-Phosphonooxypyruvate => O-Phospho-L-serine. O-Phospho-L-serine + 2-Oxoglutarate <=> 3-Phosphonooxypyruvate + L-Glutamate (R04173, EC 2.6.1.52). Catalysed by phosphoserine transaminase: TK1548.
Step 3: O-Phospho-L-serine => L-Serine. O-Phospho-L-serine + H2O <=> L-Serine + Orthophosphate (R00582, EC 3.1.3.3). Catalysed by phosphoserine phosphatase: TK0052.

## Further reactions
- Glycine => L-Serine. 5,10-Methylenetetrahydrofolate + Glycine + H2O <=> Tetrahydrofolate + L-Serine (R00945, EC 2.1.2.1). Catalysed by glycine hydroxymethyltransferase: TK0528.
- D-Glycerate => 2-Phospho-D-glycerate. D-Glycerate + ATP <=> 2-Phospho-D-glycerate + ADP (R08572, EC 2.7.1.165). Catalysed by glycerate 2-kinase: TK1893.
- 2-Phospho-D-glycerate <=> Phosphoenolpyruvate. 2-Phospho-D-glycerate <=> Phosphoenolpyruvate + H2O (R00658, EC 4.2.1.11). Catalysed by enolase 1/2/3: TK2106, TK1497.
- Coenzyme M 7-mercaptoheptanoylthreonine-phosphate heterodisulfide => Coenzyme B + Coenzyme M. Coenzyme B + Coenzyme M + 2 Reduced ferredoxin + 2 CO2 + 2 H+ <=> Coenzyme M 7-mercaptoheptanoylthreonine-phosphate heterodisulfide + 2 Oxidized ferredoxin + 2 Formate (R11944, EC 1.8.98.6). Catalysed by formate dehydrogenase (coenzyme F420) alpha subunit: TK2076.
- L-Tyrosine => Tyramine. L-Tyrosine <=> Tyramine + CO2 (R00736, EC 4.1.1.25). Catalysed by tyrosine decarboxylase / aspartate 1-decarboxylase: TK1814.
- Glycerone phosphate <=> D-Fructose 1,6-bisphosphate. D-Fructose 1,6-bisphosphate <=> Glycerone phosphate + D-Glyceraldehyde 3-phosphate (R01068, EC 4.1.2.13). Catalysed by fructose 1,6-bisphosphate aldolase/phosphatase: TK2164; fructose-bisphosphate aldolase, class I: TK0989.
- D-Fructose 1,6-bisphosphate => D-Fructose 6-phosphate. D-Fructose 1,6-bisphosphate + H2O <=> D-Fructose 6-phosphate + Orthophosphate (R00762, EC 3.1.3.11). Catalysed by fructose 1,6-bisphosphate aldolase/phosphatase: TK2164.
- D-Ribulose 5-phosphate + Formaldehyde <=> D-arabino-Hex-3-ulose 6-phosphate (R05338, EC 4.1.2.43). Catalysed by 3-hexulose-6-phosphate synthase / 6-phospho-3-hexuloisomerase: TK0475.
- D-arabino-Hex-3-ulose 6-phosphate <=> D-Fructose 6-phosphate (R05339, EC 5.3.1.27). Catalysed by 3-hexulose-6-phosphate synthase / 6-phospho-3-hexuloisomerase: TK0475.
- L-Serine => 5,10-Methylenetetrahydromethanopterin. L-Serine + 5,6,7,8-Tetrahydromethanopterin <=> 5,10-Methylenetetrahydromethanopterin + Glycine + H2O (R09099, EC 2.1.2.1). Catalysed by glycine hydroxymethyltransferase: TK0528.
- 2-Phospho-D-glycerate <=> 3-Phospho-D-glycerate (R01518, EC 5.4.2.12). Catalysed by 2,3-bisphosphoglycerate-independent phosphoglycerate mutase: TK0866.
- Formate => CO2. Formate + NAD+ <=> H+ + CO2 + NADH (R00519, EC 1.17.1.9). Catalysed by formate dehydrogenase major subunit: TK0214; formate dehydrogenase iron-sulfur subunit: TK2077.
- Formate => CO2. Formate + Coenzyme F420 <=> CO2 + Reduced coenzyme F420 (R10797, EC 1.17.98.3). Catalysed by formate dehydrogenase (coenzyme F420) alpha subunit: TK2076.
- Acetyl-CoA => Pyruvate. 2 Reduced ferredoxin + Acetyl-CoA + CO2 + 2 H+ <=> 2 Oxidized ferredoxin + Pyruvate + CoA (R01196, EC 1.2.7.1). Catalysed by pyruvate ferredoxin oxidoreductase alpha subunit: TK1983; pyruvate ferredoxin oxidoreductase beta subunit: TK1984; pyruvate ferredoxin oxidoreductase delta subunit: TK1982; 2-oxoisovalerate/pyruvate ferredoxin oxidoreductase gamma subunit: TK1978.
- Pyruvate => Phosphoenolpyruvate. ATP + Pyruvate + H2O <=> AMP + Phosphoenolpyruvate + Orthophosphate (R00199, EC 2.7.9.2). Catalysed by pyruvate, water dikinase: TK1292.
- D-Fructose 6-phosphate => D-Fructose 1,6-bisphosphate. ADP + D-Fructose 6-phosphate <=> AMP + D-Fructose 1,6-bisphosphate (R05805, EC 2.7.1.146). Catalysed by ADP-dependent phosphofructokinase/glucokinase: TK0376, TK1110.

## Modules complete in this genome
- Serine biosynthesis, glycerate-3P => serine (M00020)
